Organism: Mus musculus
Source: Rat Genome Database Pathway Ontology annotations
Evidence codes: ISO sequence orthology

Genes annotated directly (6):
- Esr1 (estrogen receptor 1 (alpha)): ISO from SMPDB; ISO PMID:19629072
- Esr2 (estrogen receptor 2 (beta)): ISO PMID:19629072
- Ncoa3 (nuclear receptor coactivator 3): ISO PMID:16822624
- Ncor1 (nuclear receptor co-repressor 1): ISO PMID:16822624
- Ncor2 (nuclear receptor co-repressor 2): ISO PMID:16822624
- Phb2 (prohibitin 2): ISO PMID:16822624

Genes annotated directly: ISO from SMPDB (9):
- Cyp2b10 (cytochrome P450, family 2, subfamily b, polypeptide 10)
- Cyp2d22 (cytochrome P450, family 2, subfamily d, polypeptide 22)
- Cyp3a11 (cytochrome P450, family 3, subfamily a, polypeptide 11)
- Cyp3a13 (cytochrome P450, family 3, subfamily a, polypeptide 13)
- Fmo1 (flavin containing monooxygenase 1)
- Fmo3 (flavin containing monooxygenase 3)
- Sult1a1 (sulfotransferase family 1A, phenol-preferring, member 1)
- Ugt1a10 (UDP glycosyltransferase 1 family, polypeptide A10)
- Ugt1a5 (UDP glucuronosyltransferase 1 family, polypeptide A5)

Pathway: tamoxifen pharmacodynamics pathway
The pathway of tamoxifen-target interaction and of the biochemical or physiological responses to drug. In breast cancer cells, tamoxifen binding antagonizes estrogen binding and the subsequent conformational changes necessary for co-activators recruitment. It may also prompt the recruitment of co-repressor. Genetic variations can cause differences in the response of the organism to the drug.
Identifier: PW:0000839
Parent terms: is a tamoxifen drug pathway
